Vagococcus xieshaowenii CF-49

Carbohydrate-active enzymes of this genome, by CAZy family (locus or protein name [GenBank protein]).
Taxonomy ID: 2562451
Lineage: cellular organisms; Bacteria; Bacillati; Bacillota; Bacilli; Lactobacillales; Enterococcaceae; Vagococcus
Glycoside Hydrolases (GH) in 25 proteins; GlycosylTransferases (GT) in 14 proteins; Carbohydrate Esterases (CE) in 1 proteins; Auxiliary Activitys (AA) in 1 proteins; Carbohydrate-Binding Modules (CBM) in 8 proteins

GH1
  E4Z98_04755 [QCA28661.1]
  E4Z98_01720 [QCA28089.1]
  E4Z98_05930 [QCA28879.1]
  E4Z98_03475 [QCA28415.1]
  E4Z98_04535 (AscB) [QCA28618.1]
  E4Z98_00845 [QCA27967.1]
GH4
  E4Z98_07360 [QCA29139.1]
GH13
  E4Z98_01875 [QCA28117.1]
  E4Z98_01880 [QCA28118.1]
GH23
  E4Z98_09570 [QCA29633.1]
  E4Z98_09875 [QCA29685.1]
GH24
  E4Z98_06690 [QCA29013.1]
  E4Z98_07930 [QCA29250.1]
GH25
  E4Z98_08035 [QCA29269.1]
GH38
  E4Z98_03655 [QCA28450.1]
GH65
  E4Z98_01855 [QCA28113.1]
GH73
  E4Z98_01955 [QCA28132.1]
  E4Z98_06360 [QCA28956.1]
  E4Z98_07020 [QCA29615.1]
GH73+CBM50
  E4Z98_09105 [QCA29467.1]
GH73+CBM50+CBM50+CBM50+CBM50+CBM50+CBM50+CBM50
  E4Z98_06400 [QCA28964.1]
GH125
  E4Z98_03670 [QCA28453.1]
GH170
  E4Z98_00690 [QCA27940.1]
  E4Z98_04830 [QCA28675.1]
GT2
  E4Z98_08005 [QCA29263.1]
  E4Z98_07980 [QCA29259.1]
GT4
  E4Z98_08030 [QCA29268.1]
  E4Z98_02900 [QCA28308.1]
  E4Z98_07990 (fragment) [QCA29261.1]
GT26
  E4Z98_08050 [QCA29271.1]
GT28
  E4Z98_06540 (MurG) [QCA28989.1]
GT51
  E4Z98_04300 [QCA28572.1]
  E4Z98_06865 [QCA29047.1]
  E4Z98_04630 [QCA28637.1]
GT119
  E4Z98_03240 [QCA28372.1]
  E4Z98_08240 [QCA29306.1]
  E4Z98_03635 [QCA28446.1]
GTnc
  E4Z98_08025 [QCA29267.1]
CE9
  E4Z98_07675 (NagA) [QCA29201.1]
AA10+CBM5
  E4Z98_08360 [QCA29328.1]
CBM34+GH13
  E4Z98_01885 [QCA28119.1]
CBM50
  E4Z98_05035 [QCA28711.1]
  E4Z98_06120 [QCA28916.1]
  E4Z98_00490 [QCA27905.1]
CBM50+CBM50
  E4Z98_09110 [QCA29468.1]